AGORA2 Actinomyces johnsonii F0542: Purine catabolism
Organism: Actinomyces johnsonii F0542
9 reactions and 10 genes.

1. 5aizc decarboxylase, EC 4.1.1.21
   5-amino-1-(5-phospho-D-ribosyl)imidazole-4-carboxylate + H+ -> 5-amino-1-(5-phospho-D-ribosyl)imidazole + CO2  (cytosol)
   Genes: (HMPREF1979_RS08445 and HMPREF1979_RS08440) or HMPREF1979_RS08445 or HMPREF1979_RS08440

2. Adenosine Deaminase, EC 3.5.4.4
   Adenosine + H2O + H+ -> Inosine + Ammonium  (cytosol)
   Genes: HMPREF1979_RS06300

3. Purine-Nucleoside Phosphorylase (Inosine), EC 2.4.2.1, 2.4.2.15
   Inosine + phosphate <-> Hypoxanthine + alpha-D-Ribose 1-phosphate  (cytosol)
   Genes: HMPREF1979_RS04310 or HMPREF1979_RS10605 or HMPREF1979_RS13010

4. Purine-Nucleoside Phosphorylase (Deoxyinosine), EC 2.4.2.1, 2.4.2.4
   Deoxyinosine + phosphate <-> 2-Deoxy-D-ribose 1-phosphate + Hypoxanthine  (cytosol)
   Genes: HMPREF1979_RS04310 or HMPREF1979_RS10605 or HMPREF1979_RS13010

5. Purine-Nucleoside Phosphorylase (Deoxyadenosine), EC 2.4.2.1
   2-deoxyadenosine + phosphate <-> 2-Deoxy-D-ribose 1-phosphate + Adenine  (cytosol)
   Genes: HMPREF1979_RS04310 or HMPREF1979_RS10605 or HMPREF1979_RS13010

6. Purine-Nucleoside Phosphorylase (Deoxyguanosine), EC 2.4.2.1, 2.4.2.4
   Deoxyguanosine + phosphate <-> 2-Deoxy-D-ribose 1-phosphate + Guanine  (cytosol)
   Genes: HMPREF1979_RS04310 or HMPREF1979_RS10605 or HMPREF1979_RS13010

7. Purine-Nucleoside Phosphorylase (Guanosine), EC 2.4.2.1, 2.4.2.15
   Guanosine + phosphate <-> Guanine + alpha-D-Ribose 1-phosphate  (cytosol)
   Genes: HMPREF1979_RS04310 or HMPREF1979_RS10605 or HMPREF1979_RS13010

8. 5-Nucleotidase (IMP), EC 3.1.3.5, 3.1.3.99
   H2O + IMP -> Inosine + phosphate  (cytosol)
   Genes: HMPREF1979_RS01590 or HMPREF1979_RS01585 or HMPREF1979_RS01595

9. Xanthine phosphoribosyltransferase, reversible, EC 2.4.2.22, 2.4.2.8
   Diphosphate + Xanthosine 5-phosphate <-> 5-Phospho-alpha-D-ribose 1-diphosphate + Xanthine  (cytosol)
   Genes: HMPREF1979_RS00275